AGORA2 Alistipes timonensis ERR2221390: Methionine and cysteine metabolism
Organism: Alistipes timonensis ERR2221390
14 reactions and 10 genes.

- S-Adenosyl-L-homocysteine + H2O <-> Adenosine + L-homocysteine in the cytosol. Adenosylhomocysteinase (EC 3.3.1.1), encoded by ERR2221390.contigs.RAST.CDS.1124.
- O-Acetyl-L-homoserine + Reduced thioredoxin + thiosulfate(2-) <-> Acetate + H+ + L-homocysteine + Sulfite + Oxidized thioredoxin in the cytosol. O-Acetyl-L-homoserine acetate-lyase (EC 2.5.1.49), encoded by ERR2221390.contigs.RAST.CDS.3060.
- O-Acetyl-L-serine + Reduced thioredoxin + thiosulfate(2-) <-> Acetate + L-cysteine + H+ + Sulfite + Oxidized thioredoxin in the cytosol. cysteine synthase (Thiosulfate) (EC 2.5.1.47), encoded by ERR2221390.contigs.RAST.CDS.999.
- L-cysteine + H2O -> Hydrogen sulfide + Ammonium + Pyruvate in the cytosol. Cysteine Desulfhydrase (EC 4.4.1.1), encoded by ERR2221390.contigs.RAST.CDS.3216.
- O-Acetyl-L-homoserine + Hydrogen sulfide -> Acetate + H+ + L-homocysteine in the cytosol. O-acetylhomoserine (thiol)-lyase (EC 2.5.1.49), encoded by ERR2221390.contigs.RAST.CDS.3060.
- 5-Methyltetrahydrofolate + L-homocysteine <-> H+ + L-methionine + 5,6,7,8-Tetrahydrofolate in the cytosol. 5-MethyltetrahydrofolateL-homocysteine S-methyltransferase (EC 2.1.1.13), encoded by ERR2221390.contigs.RAST.CDS.1249.
- ATP + H2O + L-methionine -> S-Adenosyl-L-methionine + phosphate + Diphosphate in the cytosol. Methionine Adenosyltransferase (EC 2.5.1.6), encoded by ERR2221390.contigs.RAST.CDS.1051.
- L-Methionine Sulfoxide + Reduced thioredoxin <-> H2O + L-methionine + Oxidized thioredoxin in the cytosol. L-methionine-S-oxide reductase, reversible (EC 1.8.4.13, 1.8.4.14), encoded by ERR2221390.contigs.RAST.CDS.3221.
- O-Acetyl-L-serine + Hydrogen sulfide -> Acetate + L-cysteine + H+ in the cytosol. cysteine synthase (EC 2.5.1.47), encoded by ERR2221390.contigs.RAST.CDS.999.
- Hydrogen sulfide + O-Succinyl-L-homoserine -> H+ + L-homocysteine + Succinate in the cytosol. O-succinylhomoserine lyase (H2S), irreversible (EC 4.2.99.9), encoded by ERR2221390.contigs.RAST.CDS.3060.
- L-cystathionine + H2O -> L-homocysteine + Ammonium + Pyruvate in the cytosol. cystathionine b-lyase (EC 4.4.1.8), encoded by ERR2221390.contigs.RAST.CDS.3216.
- Acetyl-CoA + L-homoserine <-> O-Acetyl-L-homoserine + CoA in the cytosol. homoserine O-trans-acetylase (EC 2.3.1.31), encoded by ERR2221390.contigs.RAST.CDS.3059.
- Acetyl-CoA + L-serine -> O-Acetyl-L-serine + CoA in the cytosol. Serine acetyltransferase (EC 2.3.1.30), encoded by ERR2221390.contigs.RAST.CDS.1000.
- L-serine -> Ammonium + Pyruvate in the cytosol. L-Serine Ammonia-Lyase Ec:4.3.1.17, encoded by ERR2221390.contigs.RAST.CDS.394.